Glycogen biosynthesis in Eremothecium sinecaudum

Class: Glycan biosynthesis. Proteins placed by automatic annotation (unreviewed entries).

Member: glycogen(starch) synthase (EC 2.4.1.11). Genes: AW171_hschr63915 (A0A0X8HUV8)
  [(1->4)-alpha-D-glucosyl](n) + UDP-alpha-D-glucose = [(1->4)-alpha-D-glucosyl](n+1) + UDP + H(+) [RHEA:18549]
Other members. Genes: AW171_hschr42530 (A0A0X8HSH3)
